Ascorbate and aldarate metabolism - Enterobacter pasteurii
KEGG pathway ept00053
Organism: Enterobacter pasteurii (Prokaryotes > Bacteria > Enterobacteria > Enterobacter)
Derived from the reference map by orthology, which does not show that the pathway is active here.
Class: Metabolism > Carbohydrate metabolism

Ascorbate degradation, ascorbate => D-xylulose-5P (module M00550, complete in this genome):
Step 1: Ascorbate => L-Ascorbate 6-phosphate. Protein N(pi)-phospho-L-histidine + Ascorbate <=> Protein histidine + L-Ascorbate 6-phosphate (R07671, EC 2.7.1.194). Catalysed by ascorbate PTS system EIIA or EIIAB component: ulaC (HWQ17_10340), HWQ17_20320; ascorbate PTS system EIIB component: ulaB (HWQ17_10345), HWQ17_20325; ascorbate PTS system EIIC component: ulaA (HWQ17_10350), HWQ17_20330.
Step 2: L-Ascorbate 6-phosphate => 3-Dehydro-L-gulonate 6-phosphate. L-Ascorbate 6-phosphate + H2O <=> 3-Dehydro-L-gulonate 6-phosphate (R07677, EC 3.1.1.-). Catalysed by L-ascorbate 6-phosphate lactonase: ulaG (HWQ17_10355).
Step 3: 3-Dehydro-L-gulonate 6-phosphate => L-Xylulose 5-phosphate. 3-Dehydro-L-gulonate 6-phosphate + H+ <=> L-Xylulose 5-phosphate + CO2 (R07125, EC 4.1.1.85). Catalysed by 3-dehydro-L-gulonate-6-phosphate decarboxylase: ulaD (HWQ17_10335).
Step 4: L-Xylulose 5-phosphate => L-Ribulose 5-phosphate. L-Ribulose 5-phosphate <=> L-Xylulose 5-phosphate (R03244, EC 5.1.3.22). Catalysed by L-ribulose-5-phosphate 3-epimerase: HWQ17_10330.
Step 5: L-Ribulose 5-phosphate <=> D-Xylulose 5-phosphate (R05850, EC 5.1.3.4). Catalysed by L-ribulose-5-phosphate 4-epimerase: araD (HWQ17_09050), HWQ17_10325.

UDP-GlcA/GalA biosynthesis, UDP-Glc => UDP-GlcA => UDP-GalA (module M00999, complete in this genome):
Step 1: UDP-glucose => UDP-glucuronate. UDP-glucose + H2O + 2 NAD+ <=> UDP-glucuronate + 2 NADH + 2 H+ (R00286, EC 1.1.1.22). Catalysed by UDPglucose 6-dehydrogenase: ugd (HWQ17_21355).
Step 2: UDP-glucuronate <=> UDP-D-galacturonate (R01385, EC 5.1.3.6). Catalysed by UDP-glucuronate 4-epimerase: HWQ17_21360.

Further reactions:
* D-Glucarate <=> 5-Dehydro-4-deoxy-D-glucarate. D-Glucarate <=> 5-Dehydro-4-deoxy-D-glucarate + H2O (R02752, EC 4.2.1.40). Catalysed by glucarate dehydratase: gudD (HWQ17_18110).
* 5-Dehydro-4-deoxy-D-glucarate <=> 2-Hydroxy-3-oxopropanoate + Pyruvate. 5-Dehydro-4-deoxy-D-glucarate <=> Pyruvate + 2-Hydroxy-3-oxopropanoate (R02754, EC 4.1.2.20). Catalysed by 2-dehydro-3-deoxyglucarate aldolase: garL (HWQ17_16350).
* 2-Hydroxy-3-oxopropanoate + Pyruvate <=> 2-Dehydro-3-deoxy-D-glucarate (R03277, EC 4.1.2.20). Catalysed by 2-dehydro-3-deoxyglucarate aldolase: garL.
* D-Glucarate <=> 2-Dehydro-3-deoxy-D-glucarate. D-Glucarate <=> 2-Dehydro-3-deoxy-D-glucarate + H2O (R08056, EC 4.2.1.40). Catalysed by glucarate dehydratase: gudD.
* D-Galactarate <=> 5-Dehydro-4-deoxy-D-glucarate. D-Galactarate <=> 5-Dehydro-4-deoxy-D-glucarate + H2O (R05608, EC 4.2.1.42). Catalysed by galactarate dehydratase: garD (HWQ17_16345).

Modules complete in this genome:
* Ascorbate degradation, ascorbate => D-xylulose-5P (M00550)
* UDP-GlcA/GalA biosynthesis, UDP-Glc => UDP-GlcA => UDP-GalA (M00999)
